Lipoprotein biosynthesis (diacylglyceryl transfer) in Levilinea saccharolytica

Class: Protein modification. Proteins placed by automatic annotation (unreviewed entries).

Member: phosphatidylglycerol--prolipoprotein diacylglyceryl transferase (EC 2.5.1.145). Genes: lgt (ADN01_12070, A0A0N8GPB6)
  L-cysteinyl-[prolipoprotein] + a 1,2-diacyl-sn-glycero-3-phospho-(1'-sn-glycerol) = an S-1,2-diacyl-sn-glyceryl-L-cysteinyl-[prolipoprotein] + sn-glycerol 1-phosphate + H(+) [RHEA:56712]
